L-threonine biosynthesis in Buttiauxella brennerae ATCC 51605

Class: Amino-acid biosynthesis. Proteins placed by automatic annotation (unreviewed entries).

Sub-pathway: L-threonine from L-aspartate
Step 1 of 5: aspartate kinase (EC 2.7.2.4). Genes: M975_4055 (A0A1B7IET1)
  L-aspartate + ATP = 4-phospho-L-aspartate + ADP [RHEA:23776]
Step 1 of 5: aspartate kinase (EC 2.7.2.4); homoserine dehydrogenase (EC 1.1.1.3). Genes: M975_3915 (A0A1B7IGK1), M975_3157 (A0A1B7IJF5)
  L-aspartate + ATP = 4-phospho-L-aspartate + ADP [RHEA:23776]
  L-homoserine + NAD(+) = L-aspartate 4-semialdehyde + NADH + H(+) [RHEA:15757]
  L-homoserine + NADP(+) = L-aspartate 4-semialdehyde + NADPH + H(+) [RHEA:15761]
Step 2 of 5: aspartate-semialdehyde dehydrogenase (EC 1.2.1.11). Genes: asd (M975_3489, A0A1B7IHH1)
  L-aspartate 4-semialdehyde + phosphate + NADP(+) = 4-phospho-L-aspartate + NADPH + H(+) [RHEA:24284]
Step 4 of 5: homoserine kinase (EC 2.7.1.39). Genes: thrB (M975_3156, A0A1B7IJG9)
  L-homoserine + ATP = O-phospho-L-homoserine + ADP + H(+) [RHEA:13985]
Step 5 of 5: threonine synthase (EC 4.2.3.1). Genes: M975_3155 (A0A1B7IJJ2)
  O-phospho-L-homoserine + H2O = L-threonine + phosphate [RHEA:10840]
